Phosphonate and phosphinate metabolism - Anopheles coluzzii
KEGG pathway acoz00440
Organism: Anopheles coluzzii (Eukaryotes > Animals > Insects > Diptera)
Derived from the reference map by orthology, which does not show that the pathway is active here.
Class: Metabolism > Metabolism of other amino acids

Natural products containing carbon-phosphorous bonds, so-called C-P compounds, are derivatives of phosphonate and phosphinate with substitution of alkyl group for hydrogen of phosphorus-hydrogen bonds. C-P compounds have been found in many organisms, but only protists and bacteria, mostly Actinobacteria, have biosynthetic capacity. A common reaction in the biosynthetic pathway is C-P bond forming reaction from phosphoenolpyruvate (PEP) to phosphonopyruvate (PnPy) catalyzed by PEP phosphomutase. 2-Aminoethylphosphonate (AEP) is the most abundant C-P compound in the natural world. AEP derivatives include phosphonoprotein, phosphonoglycan, and phosphonolipid. Other known C-P compounds are bioactive substances used in medicine (antibiotics) and agriculture (herbicide) such as fosfomycin, FR-33289, rhizocticin, and bialaphos.

Reactions:
  2-Aminoethylphosphonate => CMP-2-aminoethylphosphonate. CTP + 2-Aminoethylphosphonate <=> Diphosphate + CMP-2-aminoethylphosphonate (R04247, EC 2.7.7.14). Catalysed by ethanolamine-phosphate cytidylyltransferase: Pect (120956645).
  CMP-2-aminoethylphosphonate => Diacylglyceryl-2-aminoethylphosphonate. CMP-2-aminoethylphosphonate + 1,2-Diacyl-sn-glycerol <=> CMP + Diacylglyceryl-2-aminoethylphosphonate (R04920, EC 2.7.8.1). Catalysed by ethanolaminephosphotransferase: 120959875, 120957557; choline/ethanolamine phosphotransferase: bbc (120960040).
  N-Trimethyl-2-aminoethylphosphonate => CMP-N-trimethyl-2-aminoethylphosphonate. CTP + N-Trimethyl-2-aminoethylphosphonate <=> Diphosphate + CMP-N-trimethyl-2-aminoethylphosphonate (R02590, EC 2.7.7.15). Catalysed by choline-phosphate cytidylyltransferase: 120947768.
  CMP-N-trimethyl-2-aminoethylphosphonate => Diacylglyceryl-N-trimethyl-2-aminoethylphosphonate. CMP-N-trimethyl-2-aminoethylphosphonate + 1,2-Diacyl-sn-glycerol <=> CMP + Diacylglyceryl-N-trimethyl-2-aminoethylphosphonate (R04922, EC 2.7.8.2). Catalysed by choline/ethanolamine phosphotransferase: bbc.

Compounds on the reference map, across all species:
Pyruvate; Acetate; Glycine; Formate; Phosphoenolpyruvate; Acetaldehyde; D-Ribose 5-phosphate; D-Ribose 1,5-bisphosphate; Methane; 3-Phosphonopyruvate; Phosphonoacetaldehyde; 2-Aminoethylphosphonate; L-Phosphinothricin; 2-Amino-3-phosphonopropanoate; CMP-2-aminoethylphosphonate; CMP-N-trimethyl-2-aminoethylphosphonate; Diacylglyceryl-2-aminoethylphosphonate; Diacylglyceryl-N-trimethyl-2-aminoethylphosphonate; Lipophosphonoglycan; (2-Amino-1-hydroxyethyl)phosphonate; N-Monomethyl-2-aminoethylphosphonate; N-Dimethyl-2-aminoethylphosphonate; Ceramide 2-aminoethylphosphonate; Phosphonoacetate; Ciliatocholate; 1-Carboxyvinyl carboxyphosphonate; 3-(Hydrohydroxyphosphoryl)pyruvate; 2-Hydroxyethylphosphonate; Hydroxymethylphosphonate; Phosphonoformate; Bialaphos; N-Trimethyl-2-aminoethylphosphonate; Rhizocticin B; 2-Oxo-4-phosphonobutanoate; FR 900098; Formylphosphonate; Rhizocticin A; Phosphonoformyl-CMP; 2-Phosphinomethylmalate; Deamino-alpha-keto-demethylphosphinothricin; N-Acetyldemethylphosphinothricin; N-Acetyldemethylphosphinothricin tripeptide; N-Acetylbialaphos; N-Acetylphosphinothricin; Rhizocticin C; Rhizocticin D; Demethylphosphinothricin; Methylphosphonate; alpha-D-Ribose 1-methylphosphonate 5-triphosphate; alpha-D-Ribose 1-methylphosphonate 5-phosphate; alpha-D-Ribose 1,2-cyclic phosphate 5-phosphate; D-Ribose 2,5-bisphosphate; 3-Phosphinomethylmalate; 2-Acetamidoethylphosphonate; N-Ethylacetamide; (R)-2-(Phosphonomethyl)malate

Related pathways:
  Glycolysis / Gluconeogenesis; Pentose phosphate pathway; Glycine, serine and threonine metabolism
